UMP biosynthesis via de novo pathway in Maudiozyma barnettii

Class: Pyrimidine metabolism. Proteins placed by automatic annotation (unreviewed entries).

Sub-pathway: (S)-dihydroorotate from bicarbonate
Step 2 of 3: aspartate carbamoyltransferase (EC 2.1.3.2); carbamoyl-phosphate synthase (glutamine-hydrolyzing) (EC 6.3.5.5); carbamoyl-phosphate synthase (ammonia) (EC 6.3.4.16); glutaminase (EC 3.5.1.2). Genes: KABA2_05S09240 (A0A8H2ZI41)
  carbamoyl phosphate + L-aspartate = N-carbamoyl-L-aspartate + phosphate + H(+) [RHEA:20013]
  hydrogencarbonate + L-glutamine + 2 ATP + H2O = carbamoyl phosphate + L-glutamate + 2 ADP + phosphate + 2 H(+) [RHEA:18633]
  hydrogencarbonate + NH4(+) + 2 ATP = carbamoyl phosphate + 2 ADP + phosphate + 2 H(+) [RHEA:18029]
  L-glutamine + H2O = L-glutamate + NH4(+) [RHEA:15889]

Sub-pathway: UMP from orotate
Step 2 of 2: orotidine-5'-phosphate decarboxylase (EC 4.1.1.23). Genes: KABA2_02S03762 (A0A8H2ZF06)
  orotidine 5'-phosphate + H(+) = UMP + CO2 [RHEA:11596]

Not placed at a step:
Member: dihydroorotate oxidase (fumarate) (EC 1.3.98.1). Genes: KABA2_02S10604 (A0A8H2VD08)
  (S)-dihydroorotate + fumarate = orotate + succinate [RHEA:30059]
Other members. Genes: KABA2_08S05280 (A0A8H2VIC5), KABA2_02S08316 (A0A8H2ZG21)
